Butirosin and neomycin biosynthesis in Pseudomonas brassicacearum (strain NFM421)
Subsystem of Path2Models BMID000000140817, a genome-scale metabolic model of Pseudomonas brassicacearum (strain NFM421). It holds 3 reactions and 5 genes.
The model assigns no subsystems; reactions are grouped by the KEGG pathway of their KEGG reaction, so a group may be only a fragment of its pathway. Arrows are two-way because the pipeline did not curate directions.

- H(+) + beta-D-glucose 6-phosphate(2-) + ADP <=> ATP + D-glucopyranose in the intracellular. ATP:D-glucose 6-phosphotransferase (EC 2.7.1.1, 2.7.1.2), encoded by PSEBR_a1209.
- 2 H(+) + flavin mononucleotide + NADPH <=> FMNH2 + NADP(+) in the intracellular. FMNH2:NADP+ oxidoreductase (EC 1.5.1.-, 1.5.1.29, 1.5.1.38, 1.5.1.39), encoded by PSEBR_a2295 or PSEBR_a2614 or PSEBR_a5413 or PSEBR_a974.
- 2 H(+) + NADH(2-) + flavin mononucleotide <=> FMNH2 + NAD(+) in the intracellular. FMNH2:NAD+ oxidoreductase (EC 1.5.1.-, 1.5.1.29, 1.5.1.39, 1.5.1.41, 1.5.1.42), encoded by PSEBR_a2295 or PSEBR_a2614 or PSEBR_a5413 or PSEBR_a974.